A KEGG organism pathway
Organism: Corynebacterium wankanglinii (Prokaryotes > Bacteria > Actinomycetota > Corynebacterium)
Derived from the reference map by orthology, which does not show that the pathway is active here.

## Reactions
  L-Tyrosine => L-Tyrosyl-tRNA(Tyr). ATP + L-Tyrosine + tRNA(Tyr) <=> AMP + Diphosphate + L-Tyrosyl-tRNA(Tyr) (R02918, EC 6.1.1.1). Catalysed by tyrosyl-tRNA synthetase: IA203_06185.
  L-Alanine => L-Alanyl-tRNA. ATP + L-Alanine + tRNA(Ala) <=> AMP + Diphosphate + L-Alanyl-tRNA (R03038, EC 6.1.1.7). Catalysed by alanyl-tRNA synthetase: alaS (IA203_07055).
  L-Arginine => L-Arginyl-tRNA(Arg). ATP + L-Arginine + tRNA(Arg) <=> AMP + Diphosphate + L-Arginyl-tRNA(Arg) (R03646, EC 6.1.1.19). Catalysed by arginyl-tRNA synthetase: IA203_05365.
  L-Asparaginyl-tRNA(Asn) => L-Aspartyl-tRNA(Asn). L-Asparaginyl-tRNA(Asn) + L-Glutamate + Orthophosphate + ADP <=> L-Aspartyl-tRNA(Asn) + L-Glutamine + ATP + H2O (R04212, EC 6.3.5.6). Catalysed by aspartyl-tRNA(Asn)/glutamyl-tRNA(Gln) amidotransferase subunit B: gatB (IA203_05665); aspartyl-tRNA(Asn)/glutamyl-tRNA(Gln) amidotransferase subunit C: gatC (IA203_05605).
  Glutaminyl-tRNA => L-Glutamyl-tRNA(Gln). Glutaminyl-tRNA + L-Glutamate + Orthophosphate + ADP <=> L-Glutamyl-tRNA(Gln) + L-Glutamine + ATP + H2O (R03905, EC 6.3.5.7). Catalysed by aspartyl-tRNA(Asn)/glutamyl-tRNA(Gln) amidotransferase subunit B: gatB; aspartyl-tRNA(Asn)/glutamyl-tRNA(Gln) amidotransferase subunit C: gatC.
  Glycine => Glycyl-tRNA(Gly). ATP + Glycine + tRNA(Gly) <=> AMP + Diphosphate + Glycyl-tRNA(Gly) (R03654, EC 6.1.1.14). Catalysed by glycyl-tRNA synthetase: IA203_08980.
  L-Histidine => L-Histidyl-tRNA(His). ATP + L-Histidine + tRNA(His) <=> AMP + Diphosphate + L-Histidyl-tRNA(His) (R03655, EC 6.1.1.21). Catalysed by histidyl-tRNA synthetase: IA203_07090.
  L-Isoleucine => L-Isoleucyl-tRNA(Ile). ATP + L-Isoleucine + tRNA(Ile) <=> AMP + Diphosphate + L-Isoleucyl-tRNA(Ile) (R03656, EC 6.1.1.5). Catalysed by isoleucyl-tRNA synthetase: IA203_08160.
  L-Leucine => L-Leucyl-tRNA. ATP + L-Leucine + tRNA(Leu) <=> AMP + Diphosphate + L-Leucyl-tRNA (R03657, EC 6.1.1.4). Catalysed by leucyl-tRNA synthetase: IA203_00240.
  L-Methionine => L-Methionyl-tRNA. ATP + L-Methionine + tRNA(Met) <=> AMP + Diphosphate + L-Methionyl-tRNA (R03659, EC 6.1.1.10). Catalysed by methionyl-tRNA synthetase: IA203_04080.
  L-Methionyl-tRNA + 10-Formyltetrahydrofolate <=> Tetrahydrofolate + N-Formylmethionyl-tRNA (R03940, EC 2.1.2.9). Catalysed by methionyl-tRNA formyltransferase: IA203_06900.
  L-Phenylalanine => L-Phenylalanyl-tRNA(Phe). ATP + L-Phenylalanine + tRNA(Phe) <=> AMP + Diphosphate + L-Phenylalanyl-tRNA(Phe) (R03660, EC 6.1.1.20). Catalysed by phenylalanyl-tRNA synthetase alpha chain: pheS (IA203_06130); phenylalanyl-tRNA synthetase beta chain: IA203_06135.
  L-Proline => L-Prolyl-tRNA(Pro). ATP + L-Proline + tRNA(Pro) <=> AMP + Diphosphate + L-Prolyl-tRNA(Pro) (R03661, EC 6.1.1.15). Catalysed by prolyl-tRNA synthetase: IA203_07675.
  L-Threonine => L-Threonyl-tRNA(Thr). ATP + L-Threonine + tRNA(Thr) <=> AMP + Diphosphate + L-Threonyl-tRNA(Thr) (R03663, EC 6.1.1.3). Catalysed by threonyl-tRNA synthetase: IA203_07190.
  L-Tryptophan => L-Tryptophanyl-tRNA(Trp). ATP + L-Tryptophan + tRNA(Trp) <=> AMP + Diphosphate + L-Tryptophanyl-tRNA(Trp) (R03664, EC 6.1.1.2). Catalysed by tryptophanyl-tRNA synthetase: trpS (IA203_02910).
  L-Valine => L-Valyl-tRNA(Val). ATP + L-Valine + tRNA(Val) <=> AMP + Diphosphate + L-Valyl-tRNA(Val) (R03665, EC 6.1.1.9). Catalysed by valyl-tRNA synthetase: IA203_09355.
  L-Glutamate => L-Glutamyl-tRNA(Glu). tRNA(Glu) + L-Glutamate + ATP <=> L-Glutamyl-tRNA(Glu) + Diphosphate + AMP (R05578, EC 6.1.1.17). Catalysed by glutamyl-tRNA synthetase: gluQRS (IA203_01265), IA203_05770.

## Other genes on the map
  IA203_00725: tRNA-Ala [K14218]
  IA203_04040: tRNA-Ala [K14218]
  IA203_09760: tRNA-Ala [K14218]
  IA203_09765: tRNA-Ala [K14218]
  IA203_01185: tRNA-Arg [K14219]
  IA203_01200: tRNA-Arg [K14219]
  IA203_03810: tRNA-Arg [K14219]
  IA203_05340: tRNA-Arg [K14219]
  IA203_09545: tRNA-Arg [K14219]
  IA203_08715: tRNA-Asn [K14220]
  IA203_08810: tRNA-Asn [K14220]
  IA203_07230: tRNA-Cys [K14222]
  IA203_05775: tRNA-Gln [K14223]
  IA203_05780: tRNA-Glu [K14224]
  IA203_05790: tRNA-Glu [K14224]
  IA203_07215: tRNA-Gly [K14225]
  IA203_07225: tRNA-Gly [K14225]
  IA203_07240: tRNA-Gly [K14225]
  IA203_09405: tRNA-Gly [K14225]
  IA203_09585: tRNA-His [K14226]
  IA203_00720: tRNA-Ile [K14227]
  IA203_00880: tRNA-Leu [K14228]
  IA203_04400: tRNA-Leu [K14228]
  IA203_05965: tRNA-Leu [K14228]
  IA203_06625: tRNA-Leu [K14228]
  IA203_09640: tRNA-Leu [K14228]
  IA203_09600: tRNA-Lys [K14229]
  IA203_02215: tRNA-Met [K14230]
  IA203_03340: tRNA-Met [K14230]
  IA203_08815: tRNA-Ile [K14230]
  IA203_01445: tRNA-Pro [K14232]
  IA203_06320: tRNA-Pro [K14232]
  IA203_09400: tRNA-Pro [K14232]
  IA203_01170: tRNA-Ser [K14233]
  IA203_01180: tRNA-Ser [K14233]
  IA203_01245: tRNA-Ser [K14233]
  IA203_01285: tRNA-Ser [K14233]
  IA203_01590: tRNA-Thr [K14234]
  IA203_02210: tRNA-Thr [K14234]
  IA203_02220: tRNA-Trp [K14235]
  IA203_02205: tRNA-Tyr [K14236]
  IA203_07210: tRNA-Val [K14237]
  IA203_07220: tRNA-Val [K14237]
  IA203_07235: tRNA-Val [K14237]
  IA203_08575: tRNA-Val [K14237]

The pathway described above: Aminoacyl-tRNA biosynthesis - Corynebacterium wankanglinii
KEGG pathway cwk00970
Class: Genetic Information Processing > Translation
